# RNA biosynthesis > RNA polymerase II-dependent transcription > transcription co-activation > SAGA complex

Organism: Oryza sativa Kitaake
Source: MapMan bin assignment (PLAZA 5.0)

RNA biosynthesis > RNA polymerase II-dependent transcription > transcription co-activation > SAGA complex > HAT histone acetyltransferase module (6):
OsKitaake03g340100, OsKitaake05g127000, OsKitaake05g006100, OsKitaake01g486100, OsKitaake10g096600, OsKitaake12g100300

RNA biosynthesis > RNA polymerase II-dependent transcription > transcription co-activation > SAGA complex > DUB histone deubiquitinating module (3):
OsKitaake01g450000, OsKitaake04g285000, OsKitaake05g127300

RNA biosynthesis > RNA polymerase II-dependent transcription > transcription co-activation > SAGA complex > SPT recruitment module (11):
OsKitaake01g012300 OsKitaake06g294500 OsKitaake04g292700 OsKitaake07g250200 OsKitaake10g082500 OsKitaake01g156900 OsKitaake12g189400 OsKitaake04g062700 OsKitaake03g348800 OsKitaake02g024401 OsKitaake06g232000

RNA biosynthesis > RNA polymerase II-dependent transcription > transcription co-activation > SAGA complex > component CHR5 (1):
OsKitaake07g259700

Identifier: 15.3.4.3
Parent bin: RNA biosynthesis > RNA polymerase II-dependent transcription > transcription co-activation
Child terms with annotated genes: RNA biosynthesis > RNA polymerase II-dependent transcription > transcription co-activation > SAGA complex > HAT histone acetyltransferase module (6); RNA biosynthesis > RNA polymerase II-dependent transcription > transcription co-activation > SAGA complex > DUB histone deubiquitinating module (3); RNA biosynthesis > RNA polymerase II-dependent transcription > transcription co-activation > SAGA complex > SPT recruitment module (11); RNA biosynthesis > RNA polymerase II-dependent transcription > transcription co-activation > SAGA complex > component CHR5 (1)
